# Solute transport > primary active transport > P-type ATPase superfamily > P2 family > P2B-type calcium cation-transporting ATPase (ACA)

Organism: Beta vulgaris subsp. vulgaris
Source: MapMan bin assignment (MapMan store resource 534)

Genes assigned to this bin (11):
bv_012030_qtir, bv8_189800_fnpj, bv3_061900_zdmx, bv7_177670_ygfs, bv5_127000_cxrg, bv5_120080_mwsw, bv8_198970_zomg, bv2_040910_gkpm, bv1_015170_oiyk, bv4_081790_rqce, bv6_128130_pfjw

Identifier: 24.1.2.2.2
Parent bin: Solute transport > primary active transport > P-type ATPase superfamily > P2 family
